Organism: Sulfuritalea hydrogenivorans sk43H DSM 22779, genome GCF_000828635.1 (Betaproteobacteria); 4 of 4 orthologous groups of one pathway present.

- SerA, Phosphoglycerate dehydrogenase (COG0111; EC 1.1.1.95): SUTH_RS09885 (WP_041098945.1, 398 aa), SUTH_RS16735 (WP_041100879.1, 327 aa)
- SerC, Phosphoserine aminotransferase (COG1932; EC 2.6.1.52): SUTH_RS09890 (WP_041102150.1, 360 aa)
- SerB, Phosphoserine phosphatase (COG0560; EC 3.1.3.3): SUTH_RS01615 (WP_041096573.1, 202 aa), SUTH_RS13295 (WP_041099870.1, 221 aa)
- GlyA, Glycine/serine hydroxymethyltransferase (COG0112; EC 2.1.2.1): SUTH_RS03505 (WP_041097123.1, 414 aa)

Pathway or system: Serine biosynthesis.
